Organism: Trinickia symbiotica. Proteins placed by automatic annotation (unreviewed entries).

Sub-pathway: 5-oxo-4,5-dihydro-2-furylacetate from catechol
Step 1 of 3: catechol 1,2-dioxygenase (EC 1.13.11.1). Genes: catA (C0Z20_02375, A0A2N7XAT1)
  catechol + O2 = cis,cis-muconate + 2 H(+) [RHEA:23852]
Step 3 of 3: muconolactone Delta-isomerase (EC 5.3.3.4). Genes: catC (C0Z20_02390, A0A2N7XAC7)
  (S)-muconolactone = (4,5-dihydro-5-oxofuran-2-yl)-acetate [RHEA:12348]

Pathway: beta-ketoadipate pathway (aromatic compound metabolism) in Trinickia symbiotica.
